FoF1-type ATP synthase in Methanogenium organophilum DSM 3596

Genome GCF_026684035.1 (Euryarchaeota); 1 of 12 orthologous groups present.

- AtpE, FoF1-type ATP synthase, membrane subunit c/Archaeal/vacuolar-type H+-ATPase, subunit K (COG0636; EC 7.1.2.2): OU421_RS01980 (WP_268186923.1, 482 aa), OU421_RS05070 (WP_268187522.1, 82 aa)
  ATP + H2O + 4 H(+)(in) = ADP + phosphate + 5 H(+)(out)
Not found in this genome: AtpA (COG0056), AtpD (COG0055), AtpG (COG0224), AtpH (COG0712), AtpC (COG0355), AtpB (COG0356), AtpF (COG0711), AtpI (COG3312), AtpZ (COG5336), Atp1 (COG5756), AtpR (COG5757)
